EMBL GEMs Streptomyces specialis type strain GW41 1564: Fatty Acid Degradation
Organism: Streptomyces specialis type strain GW41 1564
3 reactions and 9 genes.
The model file names no subsystems; reactions are grouped by the subsystem or pathway that their identifiers have in BiGG, VMH, KEGG or MetaCyc, so a group may be only a fragment of its pathway.

reaction | equation | compartment | EC | gene rule | PMID
Acyl-CoA dehydrogenase (butanoyl-CoA) | Crotonoyl-CoA + H+ + Nicotinamide adenine dinucleotide - reduced -> Butanoyl-CoA + Nicotinamide adenine dinucleotide | cytosol | 1.3.99.2 | WP_059008852.1 or WP_059010666.1 or WP_059013254.1 or WP_079031891.1 or WP_079032527.1 | -
Acyl-CoA dehydrogenase (hexanoyl-CoA) | H+ + Trans-Hex-2-enoyl-CoA + Nicotinamide adenine dinucleotide - reduced -> Hexanoyl-CoA (n-C6:0CoA) + Nicotinamide adenine dinucleotide | cytosol | 1.3.1.44 | WP_059008852.1 or WP_059010666.1 or WP_079031891.1 | -
Fatty acid  CoA ligase  tetradecanoate | ATP + Coenzyme A + Tetradecanoate (n-C14:0) -> AMP + Diphosphate + Tetradecanoyl-CoA (n-C14:0CoA) | cytosol | - | WP_059011049.1 or WP_059013328.1 or WP_059013329.1 or WP_059013658.1 | -